Organism: Petunia axillaris
Source: MapMan bin assignment (PLAZA 5.0)

Regulatory protein (2):
Peaxi162Scf00033g00086, Peaxi162Scf00263g00033

MapMan bin: Cell wall organisation > cellulose > cellulose synthase complex (CSC) > secondary cell wall CSC
Identifier: 21.1.1.5
Parent bin: Cell wall organisation > cellulose > cellulose synthase complex (CSC)
Child terms with annotated genes: Cell wall organisation > cellulose > cellulose synthase complex (CSC) > secondary cell wall CSC > regulatory protein (TED) (2)
